Flp/Tad pili in Methylophaga nitratireducenticrescens JAM1

Genome GCF_000260985.4 (Gammaproteobacteria); 1 of 12 orthologous groups present.

- TadD, Flp/Tad pilus assembly pilotin TadD, contains TPR repeats (COG5010): Q7A_RS02345 (WP_014705724.1, 591 aa), Q7A_RS07025 (WP_014706646.1, 793 aa)
Not found in this genome: CpaA (COG4960), CpaB (COG3745), CpaC (COG4964), CpaE (COG4963), CpaF (COG4962), Flp (COG3847), RcpB (COG6008), TadB (COG4965), TadC (COG2064), TadE (COG4961), TadF (COG6007)
